L-phenylalanine degradation in Erythrobacter mangrovi

Class: Amino-acid degradation. Proteins placed by automatic annotation (unreviewed entries).

Sub-pathway: acetoacetate and fumarate from L-phenylalanine
Step 1 of 6: phenylalanine 4-monooxygenase (EC 1.14.16.1). Genes: HQR01_04860 (A0A7D3XQV7)
  (6R)-L-erythro-5,6,7,8-tetrahydrobiopterin + L-phenylalanine + O2 = (4aS,6R)-4a-hydroxy-L-erythro-5,6,7,8-tetrahydrobiopterin + L-tyrosine [RHEA:20273]
